Organism: Spirodela polyrhiza
Source: MapMan bin assignment (PLAZA 5.0)

Genes assigned to this bin (1):
- Spipo13G0025000

MapMan bin: Cellular respiration > oxidative phosphorylation > NADH dehydrogenase complex > non-core modules > component CAL
Identifier: 2.4.1.4.11
Parent bin: Cellular respiration > oxidative phosphorylation > NADH dehydrogenase complex > non-core modules
